AGORA2 Hafnia alvei HUMV 5920: Exchange/demand reaction
Organism: Hafnia alvei HUMV 5920
165 reactions and 105 genes.
Reactions are grouped by the subsystem they have in other AGORA2 strains.

reaction | equation | compartment | EC | gene rule | PMID
Demand for ATP, Cytosolic | ATP + H2O → ADP + H+ + phosphate | cytoplasm | - | - | -
DNA replication | → DNA replication | cytoplasm | - | Hafnia_alvei_HUMV_5920__.RAST.CDS.315 and (Hafnia_alvei_HUMV_5920__.RAST.CDS.1353 or Hafnia_alvei_HUMV_5920__.RAST.CDS.2579) and unknown gene and Hafnia_alvei_HUMV_5920__.RAST.CDS.3038 and Hafnia_alvei_HUMV_5920__.RAST.CDS.2847 and Hafnia_alvei_HUMV_5920__.RAST.CDS.2289 and unknown gene and Hafnia_alvei_HUMV_5920__.RAST.CDS.1352 and Hafnia_alvei_HUMV_5920__.RAST.CDS.3281 and Hafnia_alvei_HUMV_5920__.RAST.CDS.1350 and unknown genes and Hafnia_alvei_HUMV_5920__.RAST.CDS.1068 and Hafnia_alvei_HUMV_5920__.RAST.CDS.1067 and Hafnia_alvei_HUMV_5920__.RAST.CDS.1248 and unknown genes and (Hafnia_alvei_HUMV_5920__.RAST.CDS.1792 or Hafnia_alvei_HUMV_5920__.RAST.CDS.4245) and Hafnia_alvei_HUMV_5920__.RAST.CDS.269 and unknown gene and Hafnia_alvei_HUMV_5920__.RAST.CDS.1183 and (Hafnia_alvei_HUMV_5920__.RAST.CDS.2690 or Hafnia_alvei_HUMV_5920__.RAST.CDS.803) and Hafnia_alvei_HUMV_5920__.RAST.CDS.154 | -
Protein biosynthesis | → Protein biosynthesis | cytoplasm | - | Hafnia_alvei_HUMV_5920__.RAST.CDS.3623 and Hafnia_alvei_HUMV_5920__.RAST.CDS.1737 and Hafnia_alvei_HUMV_5920__.RAST.CDS.1742 and Hafnia_alvei_HUMV_5920__.RAST.CDS.1751 and Hafnia_alvei_HUMV_5920__.RAST.CDS.2107 and Hafnia_alvei_HUMV_5920__.RAST.CDS.1735 and Hafnia_alvei_HUMV_5920__.RAST.CDS.1727 and unknown gene and Hafnia_alvei_HUMV_5920__.RAST.CDS.1753 and Hafnia_alvei_HUMV_5920__.RAST.CDS.548 and Hafnia_alvei_HUMV_5920__.RAST.CDS.1355 and Hafnia_alvei_HUMV_5920__.RAST.CDS.880 and (Hafnia_alvei_HUMV_5920__.RAST.CDS.1756 or Hafnia_alvei_HUMV_5920__.RAST.CDS.2489) and Hafnia_alvei_HUMV_5920__.RAST.CDS.3628 and Hafnia_alvei_HUMV_5920__.RAST.CDS.2105 and Hafnia_alvei_HUMV_5920__.RAST.CDS.3028 and Hafnia_alvei_HUMV_5920__.RAST.CDS.1738 and Hafnia_alvei_HUMV_5920__.RAST.CDS.3797 and Hafnia_alvei_HUMV_5920__.RAST.CDS.1752 and Hafnia_alvei_HUMV_5920__.RAST.CDS.1757 and Hafnia_alvei_HUMV_5920__.RAST.CDS.1096 and Hafnia_alvei_HUMV_5920__.RAST.CDS.3810 and unknown gene and Hafnia_alvei_HUMV_5920__.RAST.CDS.3624 and Hafnia_alvei_HUMV_5920__.RAST.CDS.607 and Hafnia_alvei_HUMV_5920__.RAST.CDS.2272 and Hafnia_alvei_HUMV_5920__.RAST.CDS.1734 and Hafnia_alvei_HUMV_5920__.RAST.CDS.1746 and Hafnia_alvei_HUMV_5920__.RAST.CDS.1761 and Hafnia_alvei_HUMV_5920__.RAST.CDS.1300 and Hafnia_alvei_HUMV_5920__.RAST.CDS.1299 and Hafnia_alvei_HUMV_5920__.RAST.CDS.1748 and Hafnia_alvei_HUMV_5920__.RAST.CDS.1743 and Hafnia_alvei_HUMV_5920__.RAST.CDS.1768 and Hafnia_alvei_HUMV_5920__.RAST.CDS.1098 and Hafnia_alvei_HUMV_5920__.RAST.CDS.4148 and Hafnia_alvei_HUMV_5920__.RAST.CDS.1745 and Hafnia_alvei_HUMV_5920__.RAST.CDS.1750 and unknown gene and Hafnia_alvei_HUMV_5920__.RAST.CDS.3447 and Hafnia_alvei_HUMV_5920__.RAST.CDS.861 and Hafnia_alvei_HUMV_5920__.RAST.CDS.1332 and unknown gene and Hafnia_alvei_HUMV_5920__.RAST.CDS.1759 and Hafnia_alvei_HUMV_5920__.RAST.CDS.619 and Hafnia_alvei_HUMV_5920__.RAST.CDS.313 and Hafnia_alvei_HUMV_5920__.RAST.CDS.3626 and Hafnia_alvei_HUMV_5920__.RAST.CDS.1739 and Hafnia_alvei_HUMV_5920__.RAST.CDS.147 and (Hafnia_alvei_HUMV_5920__.RAST.CDS.1681 or Hafnia_alvei_HUMV_5920__.RAST.CDS.2826) and Hafnia_alvei_HUMV_5920__.RAST.CDS.802 and Hafnia_alvei_HUMV_5920__.RAST.CDS.2904 and Hafnia_alvei_HUMV_5920__.RAST.CDS.685 and (Hafnia_alvei_HUMV_5920__.RAST.CDS.2490 or Hafnia_alvei_HUMV_5920__.RAST.CDS.1246) and Hafnia_alvei_HUMV_5920__.RAST.CDS.1331 and Hafnia_alvei_HUMV_5920__.RAST.CDS.879 and Hafnia_alvei_HUMV_5920__.RAST.CDS.1747 and Hafnia_alvei_HUMV_5920__.RAST.CDS.3625 and Hafnia_alvei_HUMV_5920__.RAST.CDS.1758 and Hafnia_alvei_HUMV_5920__.RAST.CDS.4102 and Hafnia_alvei_HUMV_5920__.RAST.CDS.1097 and Hafnia_alvei_HUMV_5920__.RAST.CDS.904 and Hafnia_alvei_HUMV_5920__.RAST.CDS.1741 and Hafnia_alvei_HUMV_5920__.RAST.CDS.1728 and Hafnia_alvei_HUMV_5920__.RAST.CDS.907 and Hafnia_alvei_HUMV_5920__.RAST.CDS.2297 and Hafnia_alvei_HUMV_5920__.RAST.CDS.905 and Hafnia_alvei_HUMV_5920__.RAST.CDS.400 and Hafnia_alvei_HUMV_5920__.RAST.CDS.1740 and Hafnia_alvei_HUMV_5920__.RAST.CDS.2032 and Hafnia_alvei_HUMV_5920__.RAST.CDS.1901 and Hafnia_alvei_HUMV_5920__.RAST.CDS.1744 and Hafnia_alvei_HUMV_5920__.RAST.CDS.610 and Hafnia_alvei_HUMV_5920__.RAST.CDS.1754 and Hafnia_alvei_HUMV_5920__.RAST.CDS.1736 and Hafnia_alvei_HUMV_5920__.RAST.CDS.1749 and Hafnia_alvei_HUMV_5920__.RAST.CDS.2033 | -
RNA transcription | → RNA transcription | cytoplasm | - | Hafnia_alvei_HUMV_5920__.RAST.CDS.804 and Hafnia_alvei_HUMV_5920__.RAST.CDS.865 and unknown gene and Hafnia_alvei_HUMV_5920__.RAST.CDS.1095 and Hafnia_alvei_HUMV_5920__.RAST.CDS.796 and Hafnia_alvei_HUMV_5920__.RAST.CDS.1760 and Hafnia_alvei_HUMV_5920__.RAST.CDS.1356 and unknown genes and Hafnia_alvei_HUMV_5920__.RAST.CDS.453 and Hafnia_alvei_HUMV_5920__.RAST.CDS.1094 and Hafnia_alvei_HUMV_5920__.RAST.CDS.2726 and Hafnia_alvei_HUMV_5920__.RAST.CDS.608 | -
Boundary reactions, cytoplasm, leaves the system: 4-Hydroxy-benzyl alcohol; 5-deoxyribose; Hydroquinone.
Boundary reactions, cytoplasm, both ways: 4,5-dihydroxy-2,3-pentanedione; Produced biomass.
Boundary reactions, extracellular, both ways: (S)-propane-1,2-diol; 1,5-Diaminopentane; meso-2,6-Diaminoheptanedioate; 2-Dehydro-3-deoxy-D-gluconate; 2-Oxobutanoate; (3,4-dihydroxyphenyl)acetate; 3-Hydroxyphenylacetate; 4-Aminobutanoate; L-cysteate(1-); Acetate; Acetoacetate; Acetaldehyde; N-acetyl-D-glucosamine; Adenosine; Adenosylcobalamin; 2-Oxoglutarate; D-alanine; L-alanyl-L-aspartate; L-alanyl-L-glutamine; L-alanyl-L-glutamate; L-alanylglycine; L-alanyl-L-histidine; L-alanyl-L-leucine; L-alanyl-L-threonine; L-arabinose; Arbutin; L-arginine; arsenite; arsenate; L-aspartate; Butyrate; butanesulfonate; calcium(2+); Cob(I)alamin; Cob(II)alamin; Cadmium; cellobiose; L-cysteinylglycine; Citrate; Chloride; Carbon dioxide; Co2+; L-Carnitine; cytosine; crotonobetaine; Cu2+; Cyanate; 2-deoxy-D-ribose; Ethanolamine; ethanesulfonate; Ethanol; Fe2+; Fe3+; Ferrichrome; Formate; D-Fructose; Fumarate; D-Galactose; D-Galactonate; galactitol; D-Galacturonate; D-Glucosamine; gamma-butyrobetaine; glycolaldehyde; D-glucose; D-glucuronate; L-glutamine; L-glutamate; Glycine; Glycyl-L-asparagine; Glycyl-L-aspartate; glycine betaine; Glycerol; Glycerol 3-phosphate; Gly-Cys; Glycyl-L-glutamine; Glycyl-L-glutamate; Glycylleucine; Glycyl-L-methionine; Glycylphenylalanine; Glycylproline; Glycyl-L-tyrosine; proton; Water; Hexadecanoate (n-C16:0); hexanesulfonate; Hg2+; L-histidine; Hypoxanthine; L-isoleucine; Isethionic acid; potassium; D-lactate; L-lactate; L-leucine; L-lysine; L-malate; Maltose; Maltohexaose; maltotriose; D-Mannose; D-Methionine; L-methionine; L-methionyl-L-alanine; L-methionine-R-sulfoxide; L-Methionine Sulfoxide; magnesium; Mn2+; D-Mannitol; 3-(n-Morpholino)Propanesulfonic Acid; Menaquinone 7; Menaquinone 8; methanesulfonate; Sodium; Ammonium; NMN; Nitrite; Nitrate; O2; octadecanoate (n-C18:0); Ornithine; oxalate(2-); Lead; L-phenylalanine; Protoheme; hydrogenphosphate; (R)-Pantothenate; Diphosphate; Phenylpropanoate; L-proline; Putrescine; D-ribose; L-Rhamnose; Salicin; D-glucitol; D-serine; L-serine; Siroheme; sulfate; Spermidine; Succinate; Sucrose; sulfoacetate; Taurine; Thiamin; L-threonine; Trehalose; L-tryptophan; thiosulfate(2-); tetradecanoate (n-C14:0).
Boundary reactions, extracellular, both ways: L-tyrosine; uracil; L-valine; Xanthine; aldehydo-D-xylose; Zinc.

Genes: Hafnia_alvei_HUMV_5920__.RAST.CDS.315, Hafnia_alvei_HUMV_5920__.RAST.CDS.1353, Hafnia_alvei_HUMV_5920__.RAST.CDS.2579, Hafnia_alvei_HUMV_5920__.RAST.CDS.3038, Hafnia_alvei_HUMV_5920__.RAST.CDS.2847, Hafnia_alvei_HUMV_5920__.RAST.CDS.2289, Hafnia_alvei_HUMV_5920__.RAST.CDS.1352, Hafnia_alvei_HUMV_5920__.RAST.CDS.3281, Hafnia_alvei_HUMV_5920__.RAST.CDS.1350, Hafnia_alvei_HUMV_5920__.RAST.CDS.1068, Hafnia_alvei_HUMV_5920__.RAST.CDS.1067, Hafnia_alvei_HUMV_5920__.RAST.CDS.1248, Hafnia_alvei_HUMV_5920__.RAST.CDS.1792, Hafnia_alvei_HUMV_5920__.RAST.CDS.4245, Hafnia_alvei_HUMV_5920__.RAST.CDS.269, Hafnia_alvei_HUMV_5920__.RAST.CDS.1183, Hafnia_alvei_HUMV_5920__.RAST.CDS.2690, Hafnia_alvei_HUMV_5920__.RAST.CDS.803, Hafnia_alvei_HUMV_5920__.RAST.CDS.154, Hafnia_alvei_HUMV_5920__.RAST.CDS.3623, Hafnia_alvei_HUMV_5920__.RAST.CDS.1737, Hafnia_alvei_HUMV_5920__.RAST.CDS.1742, Hafnia_alvei_HUMV_5920__.RAST.CDS.1751, Hafnia_alvei_HUMV_5920__.RAST.CDS.2107, Hafnia_alvei_HUMV_5920__.RAST.CDS.1735, Hafnia_alvei_HUMV_5920__.RAST.CDS.1727, Hafnia_alvei_HUMV_5920__.RAST.CDS.1753, Hafnia_alvei_HUMV_5920__.RAST.CDS.548, Hafnia_alvei_HUMV_5920__.RAST.CDS.1355, Hafnia_alvei_HUMV_5920__.RAST.CDS.880, Hafnia_alvei_HUMV_5920__.RAST.CDS.1756, Hafnia_alvei_HUMV_5920__.RAST.CDS.2489, Hafnia_alvei_HUMV_5920__.RAST.CDS.3628, Hafnia_alvei_HUMV_5920__.RAST.CDS.2105, Hafnia_alvei_HUMV_5920__.RAST.CDS.3028, Hafnia_alvei_HUMV_5920__.RAST.CDS.1738, Hafnia_alvei_HUMV_5920__.RAST.CDS.3797, Hafnia_alvei_HUMV_5920__.RAST.CDS.1752, Hafnia_alvei_HUMV_5920__.RAST.CDS.1757, Hafnia_alvei_HUMV_5920__.RAST.CDS.1096, Hafnia_alvei_HUMV_5920__.RAST.CDS.3810, Hafnia_alvei_HUMV_5920__.RAST.CDS.3624, Hafnia_alvei_HUMV_5920__.RAST.CDS.607, Hafnia_alvei_HUMV_5920__.RAST.CDS.2272, Hafnia_alvei_HUMV_5920__.RAST.CDS.1734, Hafnia_alvei_HUMV_5920__.RAST.CDS.1746, Hafnia_alvei_HUMV_5920__.RAST.CDS.1761, Hafnia_alvei_HUMV_5920__.RAST.CDS.1300, Hafnia_alvei_HUMV_5920__.RAST.CDS.1299, Hafnia_alvei_HUMV_5920__.RAST.CDS.1748, Hafnia_alvei_HUMV_5920__.RAST.CDS.1743, Hafnia_alvei_HUMV_5920__.RAST.CDS.1768, Hafnia_alvei_HUMV_5920__.RAST.CDS.1098, Hafnia_alvei_HUMV_5920__.RAST.CDS.4148, Hafnia_alvei_HUMV_5920__.RAST.CDS.1745, Hafnia_alvei_HUMV_5920__.RAST.CDS.1750, Hafnia_alvei_HUMV_5920__.RAST.CDS.3447, Hafnia_alvei_HUMV_5920__.RAST.CDS.861, Hafnia_alvei_HUMV_5920__.RAST.CDS.1332, Hafnia_alvei_HUMV_5920__.RAST.CDS.1759, Hafnia_alvei_HUMV_5920__.RAST.CDS.619, Hafnia_alvei_HUMV_5920__.RAST.CDS.313, Hafnia_alvei_HUMV_5920__.RAST.CDS.3626, Hafnia_alvei_HUMV_5920__.RAST.CDS.1739, Hafnia_alvei_HUMV_5920__.RAST.CDS.147, Hafnia_alvei_HUMV_5920__.RAST.CDS.1681, Hafnia_alvei_HUMV_5920__.RAST.CDS.2826, Hafnia_alvei_HUMV_5920__.RAST.CDS.802, Hafnia_alvei_HUMV_5920__.RAST.CDS.2904, Hafnia_alvei_HUMV_5920__.RAST.CDS.685, Hafnia_alvei_HUMV_5920__.RAST.CDS.2490, Hafnia_alvei_HUMV_5920__.RAST.CDS.1246, Hafnia_alvei_HUMV_5920__.RAST.CDS.1331, Hafnia_alvei_HUMV_5920__.RAST.CDS.879, Hafnia_alvei_HUMV_5920__.RAST.CDS.1747, Hafnia_alvei_HUMV_5920__.RAST.CDS.3625, Hafnia_alvei_HUMV_5920__.RAST.CDS.1758, Hafnia_alvei_HUMV_5920__.RAST.CDS.4102, Hafnia_alvei_HUMV_5920__.RAST.CDS.1097, Hafnia_alvei_HUMV_5920__.RAST.CDS.904, Hafnia_alvei_HUMV_5920__.RAST.CDS.1741, Hafnia_alvei_HUMV_5920__.RAST.CDS.1728, Hafnia_alvei_HUMV_5920__.RAST.CDS.907, Hafnia_alvei_HUMV_5920__.RAST.CDS.2297, Hafnia_alvei_HUMV_5920__.RAST.CDS.905, Hafnia_alvei_HUMV_5920__.RAST.CDS.400, Hafnia_alvei_HUMV_5920__.RAST.CDS.1740, Hafnia_alvei_HUMV_5920__.RAST.CDS.2032, Hafnia_alvei_HUMV_5920__.RAST.CDS.1901, Hafnia_alvei_HUMV_5920__.RAST.CDS.1744, Hafnia_alvei_HUMV_5920__.RAST.CDS.610, Hafnia_alvei_HUMV_5920__.RAST.CDS.1754, Hafnia_alvei_HUMV_5920__.RAST.CDS.1736, Hafnia_alvei_HUMV_5920__.RAST.CDS.1749, Hafnia_alvei_HUMV_5920__.RAST.CDS.2033, Hafnia_alvei_HUMV_5920__.RAST.CDS.804, Hafnia_alvei_HUMV_5920__.RAST.CDS.865, Hafnia_alvei_HUMV_5920__.RAST.CDS.1095, Hafnia_alvei_HUMV_5920__.RAST.CDS.796, Hafnia_alvei_HUMV_5920__.RAST.CDS.1760, Hafnia_alvei_HUMV_5920__.RAST.CDS.1356, Hafnia_alvei_HUMV_5920__.RAST.CDS.453, Hafnia_alvei_HUMV_5920__.RAST.CDS.1094, Hafnia_alvei_HUMV_5920__.RAST.CDS.2726, Hafnia_alvei_HUMV_5920__.RAST.CDS.608